Heme O biosynthesis in Cecembia rubra

Class: Porphyrin-containing compound metabolism. Proteins placed by automatic annotation (unreviewed entries).

Sub-pathway: heme O from protoheme
Step 1 of 1: heme o synthase (EC 2.5.1.141). Genes: ctaB (CLV48_10314, A0A2P8E7Q8)
  heme b + (2E,6E)-farnesyl diphosphate + H2O = Fe(II)-heme o + diphosphate [RHEA:28070]
